Protein biosynthesis > organelle machinery > mitochondrial ribosome > small ribosomal subunit proteome > component mtRPS2
Lupinus albus, MapMan bin assignment (PLAZA 5.0)

Identifier: 17.7.1.2.1
Parent bin: Protein biosynthesis > organelle machinery > mitochondrial ribosome > small ribosomal subunit proteome

Genes assigned to this bin (1):
- Lalb_Chr23g0264941
